A KEGG organism pathway
Organism: Pseudomonas monteilii SB3078 (Prokaryotes > Bacteria > other Gammaproteobacteria > Pseudomonas)
Genes are placed on KEGG's reference pathway by orthology. The organism may not use every step.

## Reactions
  2-Hydroxy-2,4-pentadienoate => 4-Hydroxy-2-oxopentanoate. 2-Hydroxy-2,4-pentadienoate + H2O <=> 4-Hydroxy-2-oxopentanoate (R02601, EC 4.2.1.80). Catalysed by 2-keto-4-pentenoate hydratase: X969_10885, X969_10960.
  4-Hydroxy-2-oxopentanoate => Pyruvate + Acetaldehyde. Acetaldehyde + Pyruvate <=> 4-Hydroxy-2-oxopentanoate (R00750, EC 4.1.3.39). Catalysed by 4-hydroxy 2-oxovalerate aldolase: X969_10895, X969_10970.
  Acetaldehyde => Acetyl-CoA. Acetaldehyde + CoA + NAD+ <=> Acetyl-CoA + NADH + H+ (R00228, EC 1.2.1.10). Catalysed by acetaldehyde dehydrogenase: X969_10890, X969_10965.
  2-Hydroxymuconate <=> gamma-Oxalocrotonate (R03966, EC 5.3.2.6). Catalysed by 4-oxalocrotonate tautomerase: X969_15010.

This pathway is Dioxin degradation - Pseudomonas monteilii SB3078.
KEGG pathway pmon00621
Class: Metabolism > Xenobiotics biodegradation and metabolism
